A KEGG organism pathway
Organism: Comamonas serinivorans (Prokaryotes > Bacteria > Betaproteobacteria > Comamonas)
Genes are placed on KEGG's reference pathway by orthology. The organism may not use every step.

## Reactions
1D-myo-Inositol 3-phosphate => myo-Inositol. 1D-myo-Inositol 3-phosphate + H2O <=> myo-Inositol + Orthophosphate (R01187, EC 3.1.3.25). Catalysed by myo-inositol-1(or 4)-monophosphatase: CCO03_14455.
Inositol 1-phosphate => myo-Inositol. Inositol 1-phosphate + H2O <=> myo-Inositol + Orthophosphate (R01185, EC 3.1.3.25). Catalysed by myo-inositol-1(or 4)-monophosphatase: CCO03_14455.
3-Oxopropanoate => Acetyl-CoA. 3-Oxopropanoate + CoA + NAD+ <=> Acetyl-CoA + CO2 + NADH + H+ (R00705, EC 1.2.1.18, 1.2.1.27). Catalysed by malonate-semialdehyde dehydrogenase (acetylating) / methylmalonate-semialdehyde dehydrogenase: CCO03_00940, CCO03_11960.
3-Oxopropanoate => Acetyl-CoA. 3-Oxopropanoate + CoA + NADP+ <=> Acetyl-CoA + CO2 + NADPH + H+ (R00706, EC 1.2.1.18). Catalysed by malonate-semialdehyde dehydrogenase (acetylating) / methylmalonate-semialdehyde dehydrogenase: CCO03_00940, CCO03_11960.
Glycerone phosphate => D-Glyceraldehyde 3-phosphate. D-Glyceraldehyde 3-phosphate <=> Glycerone phosphate (R01015, EC 5.3.1.1). Catalysed by triosephosphate isomerase (TIM): CCO03_04980.
myo-Inositol 4-phosphate => myo-Inositol. myo-Inositol 4-phosphate + H2O <=> myo-Inositol + Orthophosphate (R01186, EC 3.1.3.25). Catalysed by myo-inositol-1(or 4)-monophosphatase: CCO03_14455.

## Compounds on the reference map, across all species
Acetyl-CoA; D-Glucose 6-phosphate; Glycerone phosphate; D-Glyceraldehyde 3-phosphate; myo-Inositol; D-Glucuronate; 3-Oxopropanoate; D-Tagaturonate; 1,2-Diacyl-sn-glycerol; 2,4,6/3,5-Pentahydroxycyclohexanone; Inositol 1-phosphate; 1-Phosphatidyl-D-myo-inositol; Phytic acid; 1D-myo-Inositol 1,4-bisphosphate; 1D-myo-Inositol 1,3,4-trisphosphate; D-myo-Inositol 1,4,5-trisphosphate; 1D-myo-Inositol 1,3,4,5-tetrakisphosphate; 1-Phosphatidyl-1D-myo-inositol 4-phosphate; 1D-myo-Inositol 1,3,4,5,6-pentakisphosphate; myo-Inositol 4-phosphate; D-Bornesitol; L-Bornesitol; 1D-myo-Inositol 3-phosphate; D-myo-Inositol 1,3-bisphosphate; D-myo-Inositol 3,4-bisphosphate; 3D-3,5/4-Trihydroxycyclohexane-1,2-dione; 1D-myo-Inositol 1,3,4,6-tetrakisphosphate; 1D-myo-Inositol 3,4,5,6-tetrakisphosphate; 1-Phosphatidyl-1D-myo-inositol 3-phosphate; D-myo-Inositol 1,2,4,5,6-pentakisphosphate; Inositol 1,2,3,5,6-pentakisphosphate; 1-Phosphatidyl-D-myo-inositol 4,5-bisphosphate; Phosphatidylinositol-3,4,5-trisphosphate; scyllo-Inositol; 2-Deoxy-5-keto-D-gluconic acid; 2-Deoxy-5-keto-D-gluconic acid 6-phosphate; 1-Diphosinositol pentakisphosphate; 5-PP-InsP5; 1-Phosphatidyl-1D-myo-inositol 3,4-bisphosphate; 1D-myo-Inositol 1,4,5,6-tetrakisphosphate; 1-Phosphatidyl-1D-myo-inositol 3,5-bisphosphate; 1-Phosphatidyl-1D-myo-inositol 5-phosphate; 5-Deoxy-D-glucuronate; CDP-1L-myo-inositol; Bis(1L-myo-inositol)-3,1'-phosphate 1-phosphate; 1D-chiro-Inositol; 1-Keto-D-chiro-inositol; 1D-myo-Inositol 1,5-bis(diphosphate) 2,3,4,6-tetrakisphosphate; 3-Dehydro-scyllo-inosose; 5-Dehydro-L-gluconate

Name of this pathway: Inositol phosphate metabolism - Comamonas serinivorans
KEGG pathway cser00562
Class: Metabolism > Carbohydrate metabolism

## Related pathways
Glycolysis / Gluconeogenesis; Citrate cycle (TCA cycle); Pentose and glucuronate interconversions; Glycerophospholipid metabolism
